L-tryptophan biosynthesis in Aspergillus fumigatus Af293

Class: Amino-acid biosynthesis. Proteins placed by automatic annotation (unreviewed entries).

Sub-pathway: L-tryptophan from chorismate
Step 4 of 5: indole-3-glycerol-phosphate synthase (EC 4.1.1.48); phosphoribosylanthranilate isomerase (EC 5.3.1.24); anthranilate synthase (EC 4.1.3.27). Genes: AFUA_1G13090 (E9R6J7)
  1-(2-carboxyphenylamino)-1-deoxy-D-ribulose 5-phosphate + H(+) = (1S,2R)-1-C-(indol-3-yl)glycerol 3-phosphate + CO2 + H2O [RHEA:23476]
  N-(5-phospho-beta-D-ribosyl)anthranilate = 1-(2-carboxyphenylamino)-1-deoxy-D-ribulose 5-phosphate [RHEA:21540]
  chorismate + L-glutamine = anthranilate + pyruvate + L-glutamate + H(+) [RHEA:21732]
Step 5 of 5: tryptophan synthase (EC 4.2.1.20). Genes: AFUA_2G13250 (Q4X0J6)
  (1S,2R)-1-C-(indol-3-yl)glycerol 3-phosphate + L-serine = D-glyceraldehyde 3-phosphate + L-tryptophan + H2O [RHEA:10532]

Not placed at a step:
Other members. Genes: AFUA_6G12580 (Q4WLR6)
